Glycolysis / Gluconeogenesis in Magnetococcus marinus MC 1
Subsystem of EMBL GEMs Magnetococcus marinus MC 1, a genome-scale metabolic model of Magnetococcus marinus MC 1. It holds 17 reactions and 24 genes.
The model file names no subsystems; reactions are grouped by the subsystem or pathway that their identifiers have in BiGG, VMH, KEGG or MetaCyc, so a group may be only a fragment of its pathway.

- D-Glycerate 2-phosphate ⇌ H2O + Phosphoenolpyruvate in the cytosol. Enolase (EC 4.2.1.11), encoded by WP_011713221.1.
- ADP + H+ + Phosphoenolpyruvate → ATP + Pyruvate in the cytosol. Pyruvate kinase (EC 2.7.1.40), encoded by WP_011712409.1 or WP_011713096.1 or WP_011713524.1.
- GTP + Oxaloacetate → CO2 + GDP + Phosphoenolpyruvate in the cytosol. PEPCK re (EC 4.1.1.32), encoded by WP_011712065.1.
- D-Glucose 6-phosphate ⇌ D-Fructose 6-phosphate in the cytosol. Glucose-6-phosphate isomerase (EC 5.3.1.9), encoded by WP_011713587.1.
- ATP + D-Fructose 6-phosphate → ADP + D-Fructose 1,6-bisphosphate + H+ in the cytosol. Phosphofructokinase (EC 2.7.1.11), encoded by WP_041642928.1.
- D-Fructose 1,6-bisphosphate ⇌ Dihydroxyacetone phosphate + Glyceraldehyde 3-phosphate in the cytosol. Fructose-bisphosphate aldolase (EC 4.1.2.13), encoded by WP_011713263.1 or WP_011714771.1.
- Dihydroxyacetone phosphate ⇌ Glyceraldehyde 3-phosphate in the cytosol. Triose-phosphate isomerase (EC 5.3.1.1), encoded by WP_011713537.1 or WP_011713538.1.
- Glyceraldehyde 3-phosphate + NAD+ + Phosphate ⇌ 3-Phospho-D-glyceroyl phosphate + H+ + NADH in the cytosol. Glyceraldehyde-3-phosphate dehydrogenase (EC 1.2.1.59), encoded by WP_011712141.1 or WP_011714525.1.
- 3-Phospho-D-glyceroyl phosphate + H+ + NADPH → Glyceraldehyde 3-phosphate + NADP+ + Phosphate in the cytosol. Glyceraldehyde-3-phosphate dehydrogenase (NAD(P)+) (phosphorylating) (EC 1.2.1.59), encoded by WP_011712141.1.
- 3-Phospho-D-glycerate + ATP ⇌ 3-Phospho-D-glyceroyl phosphate + ADP in the cytosol. Phosphoglycerate kinase (EC 2.7.2.3), encoded by WP_011713538.1.
- D-Fructose 1,6-bisphosphate + H2O → D-Fructose 6-phosphate + Phosphate in the cytosol. Fructose-bisphosphatase (EC 3.1.3.11), encoded by WP_011714835.1.
- D-Glycerate 2-phosphate ⇌ 3-Phospho-D-glycerate in the cytosol. Phosphoglycerate mutase (EC 5.4.2.12), encoded by WP_011712144.1 or WP_011712493.1 or WP_011715052.1.
- Glycogen → Branching glycogen in the cytosol. 1,4-alpha-glucan branching enzyme (glycogen -> bglycogen) (EC 2.4.1.18), encoded by WP_011713056.1 or WP_011713178.1.
- Branching glycogen + Phosphate → D-Glucose 1-phosphate in the cytosol. Glycogen phosphorylase (EC 2.4.1.1), encoded by WP_011713180.1.
- ATP + D-Glucose 1-phosphate + H+ → ADPglucose + Diphosphate in the cytosol. Glucose-1-phosphate adenylyltransferase (EC 2.7.7.27), encoded by WP_011713182.1.
- ADPglucose → ADP + Glycogen + H+ in the cytosol. Glycogen synthase (ADPGlc) (EC 2.4.1.21), encoded by WP_011713181.1 or WP_011714825.1.
- Glycogen + Phosphate → D-Glucose 1-phosphate in the cytosol. Glycogen phosphorylase, encoded by WP_011713178.1 or WP_011713180.1 or WP_011714978.1.

Genes: WP_011713221.1, WP_011713263.1, WP_011714771.1, WP_011714835.1, WP_011712141.1, WP_011714525.1, WP_011713056.1, WP_011713178.1, WP_011713180.1, WP_011714978.1, WP_011713181.1, WP_011714825.1, WP_011713182.1, WP_011712065.1, WP_041642928.1, WP_011713587.1, WP_011713538.1, WP_011712144.1, WP_011712493.1, WP_011715052.1, WP_011712409.1, WP_011713096.1, WP_011713524.1, WP_011713537.1